DNA damage response > homologous recombination repair (HR) > Smc5-Smc6 complex > NSE5-NSE6 subcomplex > component NSE6/SNI1
Brachypodium distachyon, MapMan bin assignment (PLAZA 5.0)

Identifier: 14.3.6.3.2
Parent bin: DNA damage response > homologous recombination repair (HR) > Smc5-Smc6 complex > NSE5-NSE6 subcomplex

Genes assigned to this bin (1):
- LOC100842963 (negative regulator of systemic acquired resistance SNI1)
